MapMan bin: Photosynthesis > photophosphorylation > photosystem II > PS-II complex > component PsbW
Species: Elaeis guineensis
Database: MapMan bin assignment (PLAZA 5.0)
Identifier: 1.1.1.2.11
Parent bin: Photosynthesis > photophosphorylation > photosystem II > PS-II complex

Genes assigned to this bin (2):
- p5.00_sc00128_p0065
- p5.00_sc35601_p0001
